# Protein translocation > nucleus > nucleocytoplasmic transport > nuclear pore complex (NPC) > linker subcomplex > scaffold nucleoporin (NUP88)

Organism: Zostera marina
Source: MapMan bin assignment (PLAZA 5.0)

Genes assigned to this bin (2):
- Zosma03g08230
- Zosma03g14330

Identifier: 23.5.1.1.3.2
Parent bin: Protein translocation > nucleus > nucleocytoplasmic transport > nuclear pore complex (NPC) > linker subcomplex
